Protein modification > glycosylation > N-linked glycosylation > dolichol-phosphate biosynthesis > dehydro-dolichyl diphosphate synthase (DPS)
Chenopodium quinoa, MapMan bin assignment (MapMan store resource 546)

Identifier: 18.1.1.1.2
Parent bin: Protein modification > glycosylation > N-linked glycosylation > dolichol-phosphate biosynthesis

Genes assigned to this bin (6):
aur62001653-ra, aur62010466-ra, aur62030432-ra, aur62030434-ra, aur62031702-ra, aur62032593-ra
